Path2Models BMID000000141975: Glycerolipid metabolism
Organism: Pseudogulbenkiania sp. (strain NH8B)
8 reactions and 10 genes.
The model assigns no subsystems; reactions are grouped by the KEGG pathway of their KEGG reaction, so a group may be only a fragment of its pathway. Arrows are two-way because the pipeline did not curate directions.

1. ATP:(R)-glycerate 3-phosphotransferase (MNXR2756_i), EC 2.7.1.31
   H(+) + 3-phospho-D-glycerate + ADP <=> D-glycerate + ATP  (intracellular)
   Genes: NH8B_3177
   KEGG R01514

2. D-Glyceraldehyde:NAD+ oxidoreductase (MNXR2740_i), EC 1.2.1.3
   H2O + D-glyceraldehyde + NAD(+) <=> 2 H(+) + NADH(2-) + D-glycerate  (intracellular)
   Genes: NH8B_2544 or NH8B_3453
   KEGG R01752

3. acyl-CoA:1-acyl-sn-glycerol-3-phosphate 2-O-acyltransferase (MNXR7806_i), EC 2.3.1.51
   a 1,2-diacylglycerol-3-phosphate + CoA <=> 1-acyl-sn-glycerol 3-phosphate + acyl-CoA  (intracellular)
   Genes: NH8B_0851 or NH8B_3582
   KEGG R02241

4. acyl-CoA:sn-glycerol-3-phosphate 1-O-acyltransferase (MNXR6027_i), EC 2.3.1.15
   CoA + 1-acyl-sn-glycerol 3-phosphate <=> acyl-CoA + sn-glycerol 3-phosphate(2-)  (intracellular)
   Genes: NH8B_0659 or NH8B_3240
   KEGG R00851

5. ATP:glycerol 3-phosphotransferase (MNXR2771_i), EC 2.7.1.30
   H(+) + sn-glycerol 3-phosphate(2-) + ADP <=> ATP + alditol  (intracellular)
   Genes: NH8B_0091
   KEGG R00847

6. sn-glycerol-3-phosphate phosphohydrolase (MNXR2452_i), EC 3.1.3.21
   H2O + sn-glycerol 3-phosphate(2-) <=> alditol + phosphate  (intracellular)
   Genes: NH8B_0091
   KEGG R00841

7. ATP:1,2-diacylglycerol 3-phosphotransferase (MNXR1417_i), EC 2.7.1.107
   H(+) + a 1,2-diacylglycerol-3-phosphate + ADP <=> ATP + 1,2-diacyl-sn-glycerol  (intracellular)
   Genes: NH8B_0278 or NH8B_3465
   KEGG R02240

8. 1,2-diacyl-sn-glycerol 3-phosphate phosphohydrolase (MNXR4097_i), EC 3.1.3.4, 3.1.3.81
   1,2-diacyl-sn-glycerol + phosphate <=> a 1,2-diacylglycerol-3-phosphate + H2O  (intracellular)
   Genes: NH8B_0278 or NH8B_3465
   KEGG R02239